Organism: Beta vulgaris subsp. vulgaris
Source: MapMan bin assignment (MapMan store resource 534)

Genes assigned to this bin (1):
- bv3_064050_dwac

MapMan bin: RNA biosynthesis > RNA polymerase III-dependent transcription > transcription factor (TFIIIa)
Identifier: 15.4.2
Parent bin: RNA biosynthesis > RNA polymerase III-dependent transcription
